Nucleotide excision repair - Pseudomonas asturiensis
KEGG pathway past03420
Organism: Pseudomonas asturiensis (Prokaryotes > Bacteria > other Gammaproteobacteria > Pseudomonas)
The steps and any description are KEGG's general ones. This genome's genes are matched to them by orthology.
Class: Genetic Information Processing > Replication and repair

[Genes]
- N015_17490: transcription-repair coupling factor [K03723; EC 5.6.2.4]
- uvrA (N015_23505): excinuclease ABC subunit UvrA [K03701]
- uvrB (N015_17095): excinuclease ABC subunit B [K03702]
- uvrC (N015_12785): excinuclease ABC subunit UvrC [K03703]
- uvrD (N015_01105): DNA helicase II [K03657; EC 5.6.2.4]
- polA (N015_00355): DNA polymerase I [K02335; EC 2.7.7.7]
- ligA (N015_09945): NAD-dependent DNA ligase LigA [K01972; EC 6.5.1.2]
- ligB (N015_24635): NAD-dependent DNA ligase LigB [K01972; EC 6.5.1.2]
- N015_12705: ATP-dependent DNA helicase [K10844; EC 5.6.2.3]
